Organism: Fictibacillus solisalsi. Proteins placed by automatic annotation (unreviewed entries).

Sub-pathway: UDP-N-acetyl-alpha-D-glucosamine from N-acetyl-alpha-D-glucosamine 1-phosphate
Step 1 of 1: UDP-N-acetylglucosamine diphosphorylase (EC 2.7.7.23); glucosamine-1-phosphate N-acetyltransferase (EC 2.3.1.157). Genes: glmU (SAMN04488137_4934, A0A1H0CGU5)
  N-acetyl-alpha-D-glucosamine 1-phosphate + UTP + H(+) = UDP-N-acetyl-alpha-D-glucosamine + diphosphate [RHEA:13509]
  alpha-D-glucosamine 1-phosphate + acetyl-CoA = N-acetyl-alpha-D-glucosamine 1-phosphate + CoA + H(+) [RHEA:13725]

Pathway: UDP-N-acetyl-alpha-D-glucosamine biosynthesis (nucleotide-sugar biosynthesis) in Fictibacillus solisalsi.
